MapMan bin: Lipid metabolism > lipid degradation > sphingolipid degradation
Species: Saccharum spontaneum
Database: MapMan bin assignment (PLAZA 5.0)
Identifier: 5.7.5
Parent bin: Lipid metabolism > lipid degradation
Child terms with annotated genes: Lipid metabolism > lipid degradation > sphingolipid degradation > glucosylceramidase (GCD) (10); Lipid metabolism > lipid degradation > sphingolipid degradation > ceramidase activities (10); Lipid metabolism > lipid degradation > sphingolipid degradation > sphingosine kinase (3); Lipid metabolism > lipid degradation > sphingolipid degradation > sphingosine-1-phosphate lyase (5)

Lipid metabolism > lipid degradation > sphingolipid degradation > glucosylceramidase (GCD) (10):
Sspon.01G0019260-2B Sspon.01G0019260-3D Sspon.01G0019280-1A Sspon.01G0019280-2C Sspon.02G0040030-1B Sspon.02G0040030-2D Sspon.05G0016860-2B Sspon.05G0016860-3D Sspon.06G0030920-1C Sspon.06G0030920-2D

Lipid metabolism > lipid degradation > sphingolipid degradation > ceramidase activities (10):
Sspon.01G0056560-1C, Sspon.01G0056560-2D, Sspon.03G0010990-1A, Sspon.03G0010990-1P, Sspon.03G0010990-2D, Sspon.03G0023780-1A, Sspon.03G0023780-2B, Sspon.03G0023780-3C, Sspon.03G0023780-4D, Sspon.03G0047500-1D

Lipid metabolism > lipid degradation > sphingolipid degradation > sphingosine kinase (3):
- Sspon.02G0005270-3D
- Sspon.03G0005360-1A
- Sspon.03G0005360-3D

Lipid metabolism > lipid degradation > sphingolipid degradation > sphingosine-1-phosphate lyase (5):
Sspon.03G0004810-1A, Sspon.03G0004810-2D, Sspon.03G0035230-1B, Sspon.03G0035230-2C, Sspon.03G0035240-1B
